Organism: Aquilegia oxysepala
Source: MapMan bin assignment (PLAZA 5.0)

Genes assigned to this bin (1):
- Aqoxy1G00818

MapMan bin: RNA processing > organelle machinery > RNA modification > C-to-U RNA editing > PPR-type RNA editing factor activities > RNA editing factor (CRR2)
Identifier: 16.11.3.3.4.62
Parent bin: RNA processing > organelle machinery > RNA modification > C-to-U RNA editing > PPR-type RNA editing factor activities
